Lipid metabolism > glycerolipid biosynthesis > phosphatidate > endoplasmic reticulum phosphatidate biosynthesis > NAD-dependent glycerol-3-phosphate dehydrogenase
Sorghum bicolor, MapMan bin assignment (PLAZA 5.0)

Identifier: 5.2.1.2.1
Parent bin: Lipid metabolism > glycerolipid biosynthesis > phosphatidate > endoplasmic reticulum phosphatidate biosynthesis

Genes assigned to this bin (3):
- LOC8077048 (probable glycerol-3-phosphate dehydrogenase [NAD(+)] 3, cytosolic)
- LOC8082400 (probable glycerol-3-phosphate dehydrogenase [NAD(+)] 2, cytosolic)
- LOC8062295 (probable glycerol-3-phosphate dehydrogenase [NAD(+)] 1, cytosolic)
